IMP biosynthesis via de novo pathway in Sphingobacterium spiritivorum ATCC 33861

Class: Purine metabolism. Proteins placed by automatic annotation (unreviewed entries).

Sub-pathway: IMP from 5-formamido-1-(5-phospho-D-ribosyl)imidazole-4-carboxamide
Step 1 of 1: IMP cyclohydrolase (EC 3.5.4.10); phosphoribosylaminoimidazolecarboxamide formyltransferase (EC 2.1.2.3). Genes: purH (HMPREF0766_12887, D7VPG7)
  IMP + H2O = 5-formamido-1-(5-phospho-D-ribosyl)imidazole-4-carboxamide [RHEA:18445]
  (6R)-10-formyltetrahydrofolate + 5-amino-1-(5-phospho-beta-D-ribosyl)imidazole-4-carboxamide = 5-formamido-1-(5-phospho-D-ribosyl)imidazole-4-carboxamide + (6S)-5,6,7,8-tetrahydrofolate [RHEA:22192]

Sub-pathway: N(1)-(5-phospho-D-ribosyl)glycinamide from 5-phospho-alpha-D-ribose 1-diphosphate
Step 2 of 2: phosphoribosylamine--glycine ligase (EC 6.3.4.13). Genes: purD (HMPREF0766_10870, D7VIQ1)
  5-phospho-beta-D-ribosylamine + glycine + ATP = N(1)-(5-phospho-beta-D-ribosyl)glycinamide + ADP + phosphate + H(+) [RHEA:17453]

Sub-pathway: N(2)-formyl-N(1)-(5-phospho-D-ribosyl)glycinamide from N(1)-(5-phospho-D-ribosyl)glycinamide (10-formyl THF route)
Step 1 of 1: phosphoribosylglycinamide formyltransferase 1 (EC 2.1.2.2). Genes: purN (HMPREF0766_12888, D7VPG8)
  N(1)-(5-phospho-beta-D-ribosyl)glycinamide + (6R)-10-formyltetrahydrofolate = N(2)-formyl-N(1)-(5-phospho-beta-D-ribosyl)glycinamide + (6S)-5,6,7,8-tetrahydrofolate + H(+) [RHEA:15053]

Sub-pathway: 5-amino-1-(5-phospho-D-ribosyl)imidazole from N(2)-formyl-N(1)-(5-phospho-D-ribosyl)glycinamide
Step 1 of 2: phosphoribosylformylglycinamidine synthase (EC 6.3.5.3). Genes: purL (HMPREF0766_11451, D7VKD2)
  N(2)-formyl-N(1)-(5-phospho-beta-D-ribosyl)glycinamide + L-glutamine + ATP + H2O = 2-formamido-N(1)-(5-O-phospho-beta-D-ribosyl)acetamidine + L-glutamate + ADP + phosphate + H(+) [RHEA:17129]
Step 2 of 2: phosphoribosylformylglycinamidine cyclo-ligase (EC 6.3.3.1). Genes: HMPREF0766_12870 (D7VPF0)
  2-formamido-N(1)-(5-O-phospho-beta-D-ribosyl)acetamidine + ATP = 5-amino-1-(5-phospho-beta-D-ribosyl)imidazole + ADP + phosphate + H(+) [RHEA:23032]

Sub-pathway: 5-amino-1-(5-phospho-D-ribosyl)imidazole-4-carboxylate from 5-amino-1-(5-phospho-D-ribosyl)imidazole (N5-CAIR route)
Step 1 of 2: 5-(carboxyamino)imidazole ribonucleotide synthase (EC 6.3.4.18). Genes: purK (HMPREF0766_12250, D7VMN0)
  5-amino-1-(5-phospho-beta-D-ribosyl)imidazole + hydrogencarbonate + ATP = 5-carboxyamino-1-(5-phospho-D-ribosyl)imidazole + ADP + phosphate + 2 H(+) [RHEA:19317]
Step 2 of 2: 5-(carboxyamino)imidazole ribonucleotide mutase (EC 5.4.99.18). Genes: purE (HMPREF0766_12251, D7VMN1)
  5-carboxyamino-1-(5-phospho-D-ribosyl)imidazole + H(+) = 5-amino-1-(5-phospho-D-ribosyl)imidazole-4-carboxylate [RHEA:13193]

Sub-pathway: 5-amino-1-(5-phospho-D-ribosyl)imidazole-4-carboxamide from 5-amino-1-(5-phospho-D-ribosyl)imidazole-4-carboxylate
Step 1 of 2: phosphoribosylaminoimidazolesuccinocarboxamide synthase (EC 6.3.2.6). Genes: purC (HMPREF0766_10329, D7VH60)
  5-amino-1-(5-phospho-D-ribosyl)imidazole-4-carboxylate + L-aspartate + ATP = (2S)-2-[5-amino-1-(5-phospho-beta-D-ribosyl)imidazole-4-carboxamido]succinate + ADP + phosphate + 2 H(+) [RHEA:22628]
Step 2 of 2: adenylosuccinate lyase (EC 4.3.2.2). Genes: purB (HMPREF0766_12547, D7VNH7)
  (2S)-2-[5-amino-1-(5-phospho-beta-D-ribosyl)imidazole-4-carboxamido]succinate = 5-amino-1-(5-phospho-beta-D-ribosyl)imidazole-4-carboxamide + fumarate [RHEA:23920]
  N(6)-(1,2-dicarboxyethyl)-AMP = fumarate + AMP [RHEA:16853]

Sub-pathway: formate from 10-formyl-5,6,7,8-tetrahydrofolate
Step 1 of 1: formyltetrahydrofolate deformylase (EC 3.5.1.10). Genes: purU (HMPREF0766_12328, D7VMV8)
  (6R)-10-formyltetrahydrofolate + H2O = (6S)-5,6,7,8-tetrahydrofolate + formate + H(+) [RHEA:19833]
